# Lipopolysaccharide biosynthesis - Pseudidiomarina andamanensis
KEGG pathway panm00540
Organism: Pseudidiomarina andamanensis (Prokaryotes > Bacteria > other Gammaproteobacteria > Pseudidiomarina)
Genes are placed on KEGG's reference pathway by orthology. The organism may not use every step.
Only part of this genome's gene assignments is listed here.
Class: Metabolism > Glycan biosynthesis and metabolism

## Reactions
- UDP-3-O-(3-hydroxytetradecanoyl)-D-glucosamine => UDP-2,3-bis(3-hydroxytetradecanoyl)glucosamine. UDP-3-O-(3-hydroxytetradecanoyl)-D-glucosamine + (3R)-3-Hydroxytetradecanoyl-[acyl-carrier protein] <=> UDP-2,3-bis(3-hydroxytetradecanoyl)glucosamine + Acyl-carrier protein (R04550, EC 2.3.1.191). Catalysed by UDP-3-O-[3-hydroxymyristoyl] glucosamine N-acyltransferase: lpxD (D3795_02305).
- 2,3,2'3'-Tetrakis(3-hydroxytetradecanoyl)-D-glucosaminyl-1,6-beta-D-glucosamine 1,4'-bisphosphate => 3-Deoxy-D-manno-octulosonyl-lipid IV(A). 2,3,2'3'-Tetrakis(3-hydroxytetradecanoyl)-D-glucosaminyl-1,6-beta-D-glucosamine 1,4'-bisphosphate + CMP-3-deoxy-D-manno-octulosonate <=> 3-Deoxy-D-manno-octulosonyl-lipid IV(A) + CMP (R04658, EC 2.4.99.12). Catalysed by 3-deoxy-D-manno-octulosonic-acid transferase: D3795_05450.
- 3-Deoxy-D-manno-octulosonyl-lipid IV(A) => KDO2-lipid IVA. 3-Deoxy-D-manno-octulosonyl-lipid IV(A) + CMP-3-deoxy-D-manno-octulosonate <=> KDO2-lipid IVA + CMP (R05074, EC 2.4.99.13). Catalysed by 3-deoxy-D-manno-octulosonic-acid transferase: D3795_05450.
- KDO2-lipid IVA => Lauroyl-KDO2-lipid IV(A). Dodecanoyl-[acyl-carrier protein] + KDO2-lipid IVA <=> Lauroyl-KDO2-lipid IV(A) + Acyl-carrier protein (R05146, EC 2.3.1.241). Catalysed by Kdo2-lipid IVA lauroyltransferase/acyltransferase: lpxL (D3795_05310).
- Octadecanoyl-[acyl-carrier protein] + H. pylori KDO2-lipid IVA <=> Stearoyl-KDO2-lipid IVA + Acyl-carrier protein (R12193, EC 2.3.1.-). Catalysed by Kdo2-lipid IVA lauroyltransferase/acyltransferase: lpxL.
- 3-Deoxy-D-manno-octulosonyl-lipid IV(A) + CMP-3-deoxy-D-manno-octulosonate <=> Di[3-deoxy-D-manno-octulosonyl]-lipid IV(A) + CMP (R06285, EC 2.4.99.13). Catalysed by 3-deoxy-D-manno-octulosonic-acid transferase: D3795_05450.
